EMBL GEMs Mycoplasma ovis str Michigan: Glycerophospholipid metabolism
Organism: Mycoplasma ovis str Michigan
12 reactions and 1 gene.
The model file names no subsystems; reactions are grouped by the subsystem or pathway that their identifiers have in BiGG, VMH, KEGG or MetaCyc, so a group may be only a fragment of its pathway.

reaction | equation | compartment | EC | gene rule | PMID
CDAPPA120: CDP-Diacylglycerol pyrophostatase (n-C12:0) | CDP-1,2-didodecanoylglycerol + H2O → CMP + 2 H+ + 1,2-didodecanoyl-sn-glycerol 3-phosphate | cytosol | 3.6.1.26 | - | -
DASYN120: CDP-diacylglycerol synthetase (n-C12:0) | CTP + H+ + 1,2-didodecanoyl-sn-glycerol 3-phosphate → CDP-1,2-didodecanoylglycerol + Diphosphate | cytosol | 2.7.7.41 | WP_075047549.1 | -
CDAPPA140: CDP-Diacylglycerol pyrophostatase (n-C14:0) | CDP-1,2-ditetradecanoylglycerol + H2O → CMP + 2 H+ + 1,2-ditetradecanoyl-sn-glycerol 3-phosphate | cytosol | 3.6.1.26 | - | -
DASYN140: CDP-diacylglycerol synthetase (n-C14:0) | CTP + H+ + 1,2-ditetradecanoyl-sn-glycerol 3-phosphate → CDP-1,2-ditetradecanoylglycerol + Diphosphate | cytosol | 2.7.7.41 | WP_075047549.1 | -
CDAPPA160: CDP-Diacylglycerol pyrophostatase (n-C16:0) | CDP-1,2-dihexadecanoylglycerol + H2O → CMP + 2 H+ + 1,2-dihexadecanoyl-sn-glycerol 3-phosphate | cytosol | 3.6.1.26 | - | -
DASYN160: CDP-diacylglycerol synthetase (n-C16:0) | CTP + H+ + 1,2-dihexadecanoyl-sn-glycerol 3-phosphate → CDP-1,2-dihexadecanoylglycerol + Diphosphate | cytosol | 2.7.7.41 | WP_075047549.1 | -
CDAPPA161: CDP-Diacylglycerol pyrophostatase (n-C16:1) | CDP-1,2-dihexadec-9-enoylglycerol + H2O → CMP + 2 H+ + 1,2-dihexadec-9-enoyl-sn-glycerol 3-phosphate | cytosol | 3.6.1.26 | - | -
DASYN161: CDP-diacylglycerol synthetase (n-C16:1) | CTP + H+ + 1,2-dihexadec-9-enoyl-sn-glycerol 3-phosphate → CDP-1,2-dihexadec-9-enoylglycerol + Diphosphate | cytosol | 2.7.7.41 | WP_075047549.1 | -
CDAPPA180: CDP-Diacylglycerol pyrophostatase (n-C18:0) | CDP-1,2-dioctadecanoylglycerol + H2O → CMP + 2 H+ + 1,2-dioctadecanoyl-sn-glycerol 3-phosphate | cytosol | 3.6.1.26 | - | -
DASYN180: CDP-diacylglycerol synthetase (n-C18:0) | CTP + H+ + 1,2-dioctadecanoyl-sn-glycerol 3-phosphate → CDP-1,2-dioctadecanoylglycerol + Diphosphate | cytosol | 2.7.7.41 | WP_075047549.1 | -
CDAPPA181: CDP-Diacylglycerol pyrophostatase (n-C18:1) | CDP-1,2-dioctadec-11-enoylglycerol + H2O → CMP + 2 H+ + 1,2-dioctadec-11-enoyl-sn-glycerol 3-phosphate | cytosol | 3.6.1.26 | - | -
DASYN181: CDP-diacylglycerol synthetase (n-C18:1) | CTP + H+ + 1,2-dioctadec-11-enoyl-sn-glycerol 3-phosphate → CDP-1,2-dioctadec-11-enoylglycerol + Diphosphate | cytosol | 2.7.7.41 | WP_075047549.1 | -